Organism: Thiocapsa rosea. Proteins placed by automatic annotation (unreviewed entries).

Sub-pathway: L-histidine from 5-phospho-alpha-D-ribose 1-diphosphate
Step 1 of 9: ATP phosphoribosyltransferase (EC 2.4.2.17). Genes: hisG (BDD21_1090, A0A495V575), hisG (BDD21_3638, A0A495V9Z4)
  1-(5-phospho-beta-D-ribosyl)-ATP + diphosphate = 5-phospho-alpha-D-ribose 1-diphosphate + ATP [RHEA:18473]
Step 2 of 9: phosphoribosyl-ATP diphosphatase (EC 3.6.1.31). Genes: hisE (BDD21_1763, A0A495V4N8)
  1-(5-phospho-beta-D-ribosyl)-ATP + H2O = 1-(5-phospho-beta-D-ribosyl)-5'-AMP + diphosphate + H(+) [RHEA:22828]
Step 3 of 9: phosphoribosyl-AMP cyclohydrolase (EC 3.5.4.19); phosphoribosyl-ATP diphosphatase (EC 3.6.1.31). Genes: hisI (BDD21_1762, A0A495V6P7)
  1-(5-phospho-beta-D-ribosyl)-5'-AMP + H2O = 1-(5-phospho-beta-D-ribosyl)-5-[(5-phospho-beta-D-ribosylamino)methylideneamino]imidazole-4-carboxamide [RHEA:20049]
  1-(5-phospho-beta-D-ribosyl)-ATP + H2O = 1-(5-phospho-beta-D-ribosyl)-5'-AMP + diphosphate + H(+) [RHEA:22828]
Step 4 of 9: 1-(5-phosphoribosyl)-5-[(5-phosphoribosylamino)methylideneamino]imidazole-4-carboxamide isomerase (EC 5.3.1.16). Genes: hisA (BDD21_1761, A0A495V4Y5)
  1-(5-phospho-beta-D-ribosyl)-5-[(5-phospho-beta-D-ribosylamino)methylideneamino]imidazole-4-carboxamide = 5-[(5-phospho-1-deoxy-D-ribulos-1-ylimino)methylamino]-1-(5-phospho-beta-D-ribosyl)imidazole-4-carboxamide [RHEA:15469]
Step 5 of 9: imidazole glycerol-phosphate synthase (EC 4.3.2.10); glutaminase (EC 3.5.1.2). Genes: hisH (BDD21_4215, A0A495VDJ6)
  5-[(5-phospho-1-deoxy-D-ribulos-1-ylimino)methylamino]-1-(5-phospho-beta-D-ribosyl)imidazole-4-carboxamide + L-glutamine = D-erythro-1-(imidazol-4-yl)glycerol 3-phosphate + 5-amino-1-(5-phospho-beta-D-ribosyl)imidazole-4-carboxamide + L-glutamate + H(+) [RHEA:24793]
  L-glutamine + H2O = L-glutamate + NH4(+) [RHEA:15889]
Step 6 of 9: imidazoleglycerol-phosphate dehydratase (EC 4.2.1.19). Genes: hisB (BDD21_1760, A0A495V9B2)
  D-erythro-1-(imidazol-4-yl)glycerol 3-phosphate = 3-(imidazol-4-yl)-2-oxopropyl phosphate + H2O [RHEA:11040]
Step 7 of 9: histidinol-phosphate transaminase (EC 2.6.1.9). Genes: hisC (BDD21_0150, A0A495V0C9), hisC (BDD21_1088, A0A495V553)
  L-histidinol phosphate + 2-oxoglutarate = 3-(imidazol-4-yl)-2-oxopropyl phosphate + L-glutamate [RHEA:23744]
Step 9 of 9: histidinol dehydrogenase (EC 1.1.1.23). Genes: hisD (BDD21_1089, A0A495V344)
  L-histidinol + 2 NAD(+) + H2O = L-histidine + 2 NADH + 3 H(+) [RHEA:20641]

Not placed at a step:
Other members. Genes: hisZ (BDD21_4257, A0A495VBT0)

Pathway: L-histidine biosynthesis (amino-acid biosynthesis) in Thiocapsa rosea.
